One subsystem of AGORA2 Bacteroides xylanisolvens ERR2221139, a genome-scale metabolic model of Bacteroides xylanisolvens ERR2221139, version 2.01: 5 reactions and 34 genes.

1. b-galactosidase, EC 3.2.1.23
   Water + Lactose → D-Galactose + D-glucose  (cytosol)
   Genes: ERR2221139.contigs.RAST.CDS.1564 or ERR2221139.contigs.RAST.CDS.2844 or ERR2221139.contigs.RAST.CDS.3833 or ERR2221139.contigs.RAST.CDS.3179 or ERR2221139.contigs.RAST.CDS.2495 or ERR2221139.contigs.RAST.CDS.571 or ERR2221139.contigs.RAST.CDS.290 or ERR2221139.contigs.RAST.CDS.302 or ERR2221139.contigs.RAST.CDS.381 or ERR2221139.contigs.RAST.CDS.2481 or ERR2221139.contigs.RAST.CDS.566 or ERR2221139.contigs.RAST.CDS.126 or ERR2221139.contigs.RAST.CDS.2055 or ERR2221139.contigs.RAST.CDS.2884 or ERR2221139.contigs.RAST.CDS.16 or ERR2221139.contigs.RAST.CDS.2534 or ERR2221139.contigs.RAST.CDS.3819 or ERR2221139.contigs.RAST.CDS.4860 or ERR2221139.contigs.RAST.CDS.1038 or ERR2221139.contigs.RAST.CDS.303 or ERR2221139.contigs.RAST.CDS.2317 or ERR2221139.contigs.RAST.CDS.4759 or ERR2221139.contigs.RAST.CDS.4773 or ERR2221139.contigs.RAST.CDS.1509 or ERR2221139.contigs.RAST.CDS.307 or ERR2221139.contigs.RAST.CDS.3103 or ERR2221139.contigs.RAST.CDS.4582

2. Galactokinase, EC 2.7.1.6
   ATP + D-Galactose → ADP + D-galactopyranose 1-phosphate + proton  (cytosol)
   Genes: ERR2221139.contigs.RAST.CDS.263

3. UDPglucose-Hexose-1-Phosphate Uridylyltransferase, EC 2.7.7.12
   D-galactopyranose 1-phosphate + UDPglucose ⇌ D-Glucose 1-phosphate + UDP-D-galactose(2-)  (cytosol)

4. UTP-Glucose-1-Phosphate Uridylyltransferase, EC 2.7.7.9
   D-Glucose 1-phosphate + proton + UTP ⇌ Diphosphate + UDPglucose  (cytosol)

5. UDPglucose 4-Epimerase, EC 5.1.3.2
   UDPglucose ⇌ UDP-D-galactose(2-)  (cytosol)
   Genes: ERR2221139.contigs.RAST.CDS.3506 or ERR2221139.contigs.RAST.CDS.3681 or ERR2221139.contigs.RAST.CDS.3650 or ERR2221139.contigs.RAST.CDS.3145 or ERR2221139.contigs.RAST.CDS.4625 or ERR2221139.contigs.RAST.CDS.447

Subsystem: Galactose metabolism